Histidine metabolism in Mogibacterium diversum
Subsystem of 114527.3 (emmamglass/ProbioticsAndWomensHealth), a genome-scale metabolic model of Mogibacterium diversum. It holds 3 reactions and 4 genes.
The model file names no subsystems; reactions are grouped by the subsystem or pathway that their identifiers have in BiGG, VMH, KEGG or MetaCyc, so a group may be only a fragment of its pathway.
Gene identifiers with a prefix, such as mdv:C5Q96_04905, appear to be sequence matches in KEGG and can belong to other species.

1. 5-Amino-2-oxopentanoate:2-oxoglutarate aminotransferase, EC 2.6.1.9
   imidazole acetol-phosphate + L-Glutamate <=> 2-Oxoglutarate + L-histidinol-phosphate  (cytosol)
   Genes: mdv:C5Q96_04905 or mdv:C5Q96_05905

2. HISTIDPHOS-RXN, EC 3.1.3.15
   H2O + L-histidinol-phosphate => Phosphate + L-Histidinol  (cytosol)
   Genes: plv:ERIC2_c29420

3. 5-Formiminotetrahydrofolate:L-glutamate N-formiminotransferase, EC 2.1.2.5
   5-Formiminotetrahydrofolate + L-Glutamate <=> N-Formimino-L-glutamate + Tetrahydrofolate  (cytosol)
   Genes: acf:AciM339_1462